Fructose and mannose metabolism - Porticoccus sp. Uisw_050_02
KEGG pathway port00051
Organism: Porticoccus sp. Uisw_050_02 (Prokaryotes > Bacteria > other Gammaproteobacteria > Porticoccus)
Derived from the reference map by orthology, which does not show that the pathway is active here.
Only part of this genome's gene assignments is listed here.
Class: Metabolism > Carbohydrate metabolism

Reactions
  D-Fructose 1,6-bisphosphate <=> D-Glyceraldehyde 3-phosphate. D-Fructose 1,6-bisphosphate <=> Glycerone phosphate + D-Glyceraldehyde 3-phosphate (R01068, EC 4.1.2.13). Catalysed by fructose-bisphosphate aldolase, class II: fba (ABXT41_06515).
  D-Fructose 1-phosphate <=> Glycerone phosphate + D-Glyceraldehyde (R02568, EC 4.1.2.13). Catalysed by fructose-bisphosphate aldolase, class II: fba.
